Phenylalanine, tyrosine and tryptophan biosynthesis - Anastrepha obliqua (West Indian fruit fly)
KEGG pathway aoq00400
Organism: Anastrepha obliqua (West Indian fruit fly) (Eukaryotes > Animals > Insects > Diptera)
The steps and any description are KEGG's general ones. This genome's genes are matched to them by orthology.
Only part of this genome's gene assignments is listed here.
Class: Metabolism > Amino acid metabolism

## Reactions
  Phenylpyruvate <=> L-Phenylalanine. L-Phenylalanine + 2-Oxoglutarate <=> Phenylpyruvate + L-Glutamate (R00694, EC 2.6.1.1, 2.6.1.5). Catalysed by tyrosine aminotransferase: Tat (129238905); aspartate aminotransferase, cytoplasmic: Got1 (129241266); aspartate aminotransferase, mitochondrial: 129246897, 129249448.
  3-(4-Hydroxyphenyl)pyruvate <=> L-Tyrosine. L-Tyrosine + 2-Oxoglutarate <=> 3-(4-Hydroxyphenyl)pyruvate + L-Glutamate (R00734, EC 2.6.1.1, 2.6.1.5). Catalysed by tyrosine aminotransferase: Tat; aspartate aminotransferase, cytoplasmic: Got1; aspartate aminotransferase, mitochondrial: 129246897, 129249448.
  L-Phenylalanine => L-Tyrosine. Tetrahydrobiopterin + L-Phenylalanine + Oxygen <=> Dihydrobiopterin + L-Tyrosine + H2O (R01795, EC 1.14.16.1). Catalysed by phenylalanine-4-hydroxylase: 129241320.
